Purine salvage in Pusillibacter faecalis MM59

Genome GCF_018408705.1 (Clostridia); 4 of 5 orthologous groups present.

- DeoD, Purine-nucleoside phosphorylase (COG0813; EC 2.4.2.1): KJS55_RS16880 (WP_187031056.1, 242 aa)
- XapA, Purine nucleoside phosphorylase (COG0005; EC 2.4.2.1): KJS55_RS08650 (WP_207724387.1, 275 aa)
- Apt, Adenine/guanine phosphoribosyltransferases (COG0503; EC 2.4.2.7): KJS55_RS06645 (WP_187032789.1, 192 aa), KJS55_RS12050 (WP_187030374.1, 188 aa)
- HptA, Hypoxanthine-guanine phosphoribosyltransferase (COG0634; EC 2.4.2.8): KJS55_RS07615 (WP_187030198.1, 184 aa)
Not found in this genome: Hpt1 (COG2236)
